A KEGG organism pathway
Organism: Indicator indicator (greater honeyguide) (Eukaryotes > Animals > Birds > other Telluraves)
Projected from a reference pathway through KEGG orthologs, so not all of it need apply to this organism.
Only part of this genome's gene assignments is listed here.

## Interactions and regulation (reference wiring, genes placed by orthology)
- Key: -> activation, -| inhibition, => induced expression, =| repressed expression, --- binding, -+- dissociation, ..> indirect effect, -/- lost interaction, ... state change.
- EGF -> EGFR
- EGFR -> PLCG1/PLCG2/128970439 [PLCG1]; 128978849 [STAT5B]; CRKL/CRK; SHC1 group (SHC1, SHC2, SHC3, SHC4) (phosphorylation)
- EGFR -> SRC; GRB2
- PLCG1/PLCG2/128970439 [PLCG1] is linked to CAMK2G/CAMK2A/CAMK2D via D-myo-Inositol 1,4,5-trisphosphate
- PLCG1/PLCG2/128970439 [PLCG1] is linked to PRKCA/PRKCB via Diacylglycerol
- SRC -> PTK2 (phosphorylation)
- CRKL/CRK -> ABL1/ABL2
- SHC1 group -> GRB2
- GRB2 -> SOS1/SOS2
- SOS1/SOS2 -> KRAS/NRAS
- KRAS/NRAS -> BRAF/RAF1
- BRAF/RAF1 -> MAP2K1/MAP2K2 (phosphorylation)
- MAP2K1/MAP2K2 -> MAPK1 (phosphorylation)
- MAPK1 -> MYC (phosphorylation)
- GRB2 -> GAB1
- GAB1 -> PIK3CB group (PIK3CB, PIK3CA, PIK3CD, PIK3R3, PIK3R2, PIK3R1)
- PIK3CB group is linked to AKT3/AKT1 via Phosphatidylinositol-3,4,5-trisphosphate
- AKT3/AKT1 -> MTOR (phosphorylation)
- AKT3/AKT1 -| GSK3B; CDKN1B (phosphorylation)
- MTOR -> RPS6KB2/RPS6KB1 (phosphorylation)
- MTOR -| EIF4EBP1 (phosphorylation)
- EGFR -> PLCG1/PLCG2/128970439 [PLCG1]; CBL; 128978849 [STAT5B]; CRKL/CRK (phosphorylation)
- EGFR -> SRC; GRB2
- AREG -> EGFR
- ERBB2 -> SHC1 group (phosphorylation)
- ERBB2 -> GRB2
- PAK2/PAK3/PAK6 ..> MAP2K4
- MAP2K4 -> MAPK8/MAPK9/MAPK10 (phosphorylation)
- MAPK8/MAPK9/MAPK10 -> JUN (phosphorylation)
- NRG2 -> ERBB4
- ERBB4 -> SHC1 group (phosphorylation)
- ERBB4 -> GRB2; PIK3CB group
- ERBB4 -> 128978849 [STAT5B] (phosphorylation)
- ERBB2 -> SHC1 group (phosphorylation)
- ERBB2 -> GRB2
- NRG3 -> ERBB4
- the complex of ERBB4 + ERBB2 -> SHC1 group (phosphorylation)
- the complex of ERBB4 + ERBB2 -> GRB2; PIK3CB group

## Genes
- PIK3CB (128970641): phosphatidylinositol-4,5-bisphosphate 3-kinase catalytic subunit alpha/beta/delta [K00922; EC 2.7.1.153]
- PIK3CA (128970935): phosphatidylinositol-4,5-bisphosphate 3-kinase catalytic subunit alpha/beta/delta [K00922; EC 2.7.1.153]
- PIK3CD (128977418): phosphatidylinositol-4,5-bisphosphate 3-kinase catalytic subunit alpha/beta/delta [K00922; EC 2.7.1.153]
- 128970439: phosphatidylinositol phospholipase C, gamma-1 [K01116; EC 3.1.4.11]
- PLCG1 (128974977): phosphatidylinositol phospholipase C, gamma-1 [K01116; EC 3.1.4.11]
- PIK3R3 (128969723): phosphoinositide-3-kinase regulatory subunit alpha/beta/delta [K02649]
- PIK3R2 (128978213): phosphoinositide-3-kinase regulatory subunit alpha/beta/delta [K02649]
- PIK3R1 (128979761): phosphoinositide-3-kinase regulatory subunit alpha/beta/delta [K02649]
- PRKCA (128976680): classical protein kinase C alpha type [K02677; EC 2.7.11.13]
- GSK3B (128981580): glycogen synthase kinase 3 beta [K03083; EC 2.7.11.26]
- SOS1 (128969046): son of sevenless [K03099]
- SOS2 (128981315): son of sevenless [K03099]
- EGF (128968558): epidermal growth factor [K04357]
- EGFR (128969919): epidermal growth factor receptor [K04361; EC 2.7.10.1]
- GRB2 (128976447): growth factor receptor-bound protein 2 [K04364]
- BRAF (128971306): B-Raf proto-oncogene serine/threonine-protein kinase [K04365; EC 2.7.11.1]
- RAF1 (128971760): RAF proto-oncogene serine/threonine-protein kinase [K04366; EC 2.7.11.1]
- MAP2K1 (128972032): mitogen-activated protein kinase kinase 1 [K04368; EC 2.7.12.2]
- MAP2K2 (128978293): mitogen-activated protein kinase kinase 2 [K04369; EC 2.7.12.2]
- MAPK1 (128975794): mitogen-activated protein kinase 1/3 [K04371; EC 2.7.11.24]
- MYC (128970380): Myc proto-oncogene protein [K04377]
- PAK2 (128970911): p21-activated kinase 2 [K04410; EC 2.7.11.1]
- MAP2K4 (128976460): mitogen-activated protein kinase kinase 4 [K04430; EC 2.7.12.2]
- CRKL (128975564): C-crk adapter molecule crk [K04438]
- CRK (128976805): C-crk adapter molecule crk [K04438]
- MAPK8 (128968118): mitogen-activated protein kinase 8/9/10 (c-Jun N-terminal kinase) [K04440; EC 2.7.11.24]
- MAPK9 (128973042): mitogen-activated protein kinase 8/9/10 (c-Jun N-terminal kinase) [K04440; EC 2.7.11.24]
- MAPK10 (128975485): mitogen-activated protein kinase 8/9/10 (c-Jun N-terminal kinase) [K04440; EC 2.7.11.24]
- JUN (128979983): transcription factor AP-1 [K04448]
- AKT3 (128980721): RAC serine/threonine-protein kinase [K04456; EC 2.7.11.1]
- AKT1 (128981823): RAC serine/threonine-protein kinase [K04456; EC 2.7.11.1]
- CAMK2G (128968272): calcium/calmodulin-dependent protein kinase (CaM kinase) II [K04515; EC 2.7.11.17]
- CAMK2A (128973188): calcium/calmodulin-dependent protein kinase (CaM kinase) II [K04515; EC 2.7.11.17]
- CAMK2D (128975516): calcium/calmodulin-dependent protein kinase (CaM kinase) II [K04515; EC 2.7.11.17]
- RPS6KB2 (128974251): ribosomal protein S6 kinase beta [K04688; EC 2.7.11.1]
- RPS6KB1 (128977022): ribosomal protein S6 kinase beta [K04688; EC 2.7.11.1]
- CBL (128977969): E3 ubiquitin-protein ligase CBL [K04707; EC 2.3.2.27]
- ERBB2 (128978813): receptor tyrosine-protein kinase erbB-2 [K05083; EC 2.7.10.1]
- ERBB4 (128966924): receptor tyrosine-protein kinase erbB-4 [K05085; EC 2.7.10.1]
- NRG2 (128972937): neuregulin 2 [K05456]
- NRG3 (128968042): neuregulin 3 [K05457]
- SRC (128975208): tyrosine-protein kinase Src [K05704; EC 2.7.10.2]
- PTK2 (128970461): focal adhesion kinase 1 [K05725; EC 2.7.10.2]
- PAK3 (128972658): p21-activated kinase 3 [K05733; EC 2.7.11.1]
- PAK6 (128973997): p21-activated kinase 6 [K05735; EC 2.7.11.1]
- PLCG2 (128973293): phosphatidylinositol phospholipase C, gamma-2 [K05859; EC 3.1.4.11]
- SHC1 (128978942): SHC-transforming protein 1 [K06279]
- ABL1 (128976156): abelson tyrosine-protein kinase 1 [K06619; EC 2.7.10.2]
- CDKN1B (128980981): cyclin-dependent kinase inhibitor 1B [K06624]
- MTOR (128977426): serine/threonine-protein kinase mTOR [K07203; EC 2.7.11.1]
- EIF4EBP1 (128978741): eukaryotic translation initiation factor 4E binding protein 1 [K07205]
- KRAS (128971257): GTPase KRas [K07827]
- NRAS (128978118): GTPase NRas [K07828]
- ABL2 (128969734): abelson tyrosine-protein kinase 2 [K08887; EC 2.7.10.2]
- GAB1 (128975457): GRB2-associated-binding protein 1 [K09593]
- AREG (128975512): amphiregulin [K09782]
- 128978849: signal transducer and activator of transcription 5B [K11224]
- SHC2 (128980026): SHC-transforming protein 2 [K17447]
- SHC3 (128979458): SHC-transforming protein 3 [K17448]
- SHC4 (128972109): SHC-transforming protein 4 [K17449]
- PRKCB (128974659): classical protein kinase C beta type [K19662; EC 2.7.11.13]

Name of this pathway: ErbB signaling pathway - Indicator indicator (greater honeyguide)
KEGG pathway iin04012
Class: Environmental Information Processing > Signal transduction

The ErbB family of receptor tyrosine kinases (RTKs) couples binding of extracellular growth factor ligands to intracellular signaling pathways regulating diverse biologic responses, including proliferation, differentiation, cell motility, and survival. Ligand binding to the four closely related members of this RTK family -epidermal growth factor receptor (EGFR, also known as ErbB-1 or HER1), ErbB-2 (HER2), ErbB-3 (HER3), and ErbB-4 (HER4)-induces the formation of receptor homo- and heterodimers and the activation of the intrinsic kinase domain, resulting in phosphorylation on specific tyrosine residues (pY) within the cytoplasmic tail. Signaling effectors containing binding pockets for pY-containing peptides are recruited to activated receptors and induce the various signaling pathways. The Shc- and/or Grb2-activated mitogen-activated protein kinase (MAPK) pathway is a common target downstream of all ErbB receptors. Similarly, the phosphatidylinositol-3-kinase (PI-3K) pathway is directly or indirectly activated by most ErbBs. Several cytoplasmic docking proteins appear to be recruited by specific ErbB receptors and less exploited by others. These include the adaptors Crk, Nck, the phospholipase C gamma (PLCgamma), the intracellular tyrosine kinase Src, or the Cbl E3 ubiquitin protein ligase.
